Organism: Oryza brachyantha
Source: MapMan bin assignment (PLAZA 5.0)

Genes assigned to this bin (4):
- LOC107304408 (GPI-anchored protein LLG1-like)
- OB04G24840
- LOC102700592 (GPI-anchored protein LLG1-like)
- OB09G12760

MapMan bin: Phytohormone action > signalling peptides > CRP (cysteine-rich-peptide) category > RALF/RALFL-peptide activity > receptor CrRLK1L chaperone (LLG)
Identifier: 11.10.2.4.3
Parent bin: Phytohormone action > signalling peptides > CRP (cysteine-rich-peptide) category > RALF/RALFL-peptide activity
